Organism: Trinickia dabaoshanensis. Proteins placed by automatic annotation (unreviewed entries).

Sub-pathway: (R)-pantoate from 3-methyl-2-oxobutanoate
Step 1 of 2: 3-methyl-2-oxobutanoate hydroxymethyltransferase (EC 2.1.2.11). Genes: panB (C0Z18_02635, A0A2N7W133)
  (6R)-5,10-methylene-5,6,7,8-tetrahydrofolate + 3-methyl-2-oxobutanoate + H2O = 2-dehydropantoate + (6S)-5,6,7,8-tetrahydrofolate [RHEA:11824]
Step 2 of 2: 2-dehydropantoate 2-reductase (EC 1.1.1.169). Genes: C0Z18_30380 (A0A2N7VC47), C0Z18_23975 (A0A2N7VGT4), C0Z18_16280 (A0A2N7VN95), C0Z18_09790 (A0A2N7VUT8)
  (R)-pantoate + NADP(+) = 2-dehydropantoate + NADPH + H(+) [RHEA:16233]

Sub-pathway: beta-alanine from L-aspartate
Step 1 of 1: aspartate 1-decarboxylase (EC 4.1.1.11). Genes: panD (C0Z18_29810, A0A2N7VCF4)
  L-aspartate + H(+) = beta-alanine + CO2 [RHEA:19497]

Sub-pathway: (R)-pantothenate from (R)-pantoate and beta-alanine
Step 1 of 1: pantoate--beta-alanine ligase (AMP-forming) (EC 6.3.2.1). Genes: panC (C0Z18_29815, A0A2N7VCB7)
  (R)-pantoate + beta-alanine + ATP = (R)-pantothenate + AMP + diphosphate + H(+) [RHEA:10912]

Pathway: (R)-pantothenate biosynthesis (cofactor biosynthesis) in Trinickia dabaoshanensis.
